Organism: Desulfonema limicola 5ac10, genome GCF_017377355.1 (Thermodesulfobacteriota); 18 of 24 orthologous groups of one pathway present.

- CobF, Precorrin-2 methylase (COG2243; EC 2.1.1.130): dnl_RS24990 (WP_207688904.1, 242 aa)
- CobJ, Precorrin-3B methylase (COG1010; EC 2.1.1.131): dnl_RS25050 (WP_207688916.1, 270 aa)
- CobM, Precorrin-4 methylase (COG2875; EC 2.1.1.133;EC 2.1.1.271): dnl_RS15850 (WP_207687218.1, 279 aa)
- CobL, Precorrin-6B methylase 1 (COG2241; EC 2.1.1.132): dnl_RS25000 (WP_207688906.1, 409 aa)
- CobL, Precorrin-6B methylase 2 (COG2242; EC 2.1.1.132): dnl_RS25000 (WP_207688906.1, 409 aa)
- CobH, Precorrin-8X methylmutase CbiC/CobH (COG2082; EC 5.4.99.61): dnl_RS24985 (WP_207688903.1, 207 aa)
- CobB, Cobyrinic acid a,c-diamide synthase (COG1797; EC 6.3.5.9;EC6.3.5.11): dnl_RS08410 (WP_275950227.1, 510 aa), dnl_RS08415 (WP_207691287.1, 465 aa), dnl_RS24980 (WP_246514803.1, 488 aa)
- BtuR, ATP:corrinoid adenosyltransferase (COG2109; EC 2.5.1.17): dnl_RS02720 (WP_207690238.1, 172 aa)
- PduO, Cob(II)alamin adenosyltransferase (COG2096; EC 2.5.1.17): dnl_RS24080 (WP_207688741.1, 193 aa)
- CobQ, Cobyric acid synthase (COG1492; EC 6.3.5.10): dnl_RS25065 (WP_207688919.1, 503 aa)
- CbiB, Cobalamin biosynthesis protein CobD/CbiB (COG1270; EC 6.3.1.10): dnl_RS22115 (WP_207688388.1, 317 aa)
- CobU, Adenosyl cobinamide kinase/adenosyl cobinamide phosphate guanylyltransferase (COG2087; EC 2.7.7.62;EC 2.7.1.156): dnl_RS12760 (WP_207692107.1, 173 aa)
- CobS, Cobalamin synthase CobS (adenosylcobinamide-GDP ribazoletransferase) (COG0368; EC 2.7.8.26): dnl_RS12755 (WP_207692106.1, 245 aa)
- CbiK, Cobalamin biosynthesis protein CbiK, Co2+ chelatase (COG4822; EC 4.99.1.3): dnl_RS21950 (WP_246514767.1, 268 aa), dnl_RS24905 (WP_207688889.1, 331 aa)
- CbiG, Cobalt-precorrin 5A hydrolase (COG2073; EC 3.7.1.12): dnl_RS25025 (WP_207688911.1, 333 aa)
- CbiD, Cobalt-precorrin-5B methyltransferase (COG1903; EC 2.1.1.195): dnl_RS24995 (WP_207688905.1, 362 aa)
- CobT, NaMN:DMB phosphoribosyltransferase (COG2038; EC 2.4.2.21): dnl_RS02160 (WP_207690137.1, 352 aa)
- CbiZ, Adenosylcobinamide hydrolase (COG1865; EC 3.5.1.90): dnl_RS22850 (WP_207688525.1, 673 aa)
Not found in this genome: CysG (COG0007), CobK (COG2099), CobN (COG1429), CobT2 (COG4547), CobY (COG2266), SirB (COG2138)

Pathway or system: Cobalamine/B12 biosynthesis.
